Terpenoid backbone biosynthesis - Shewanella youngdeokensis
KEGG pathway syou00900
Organism: Shewanella youngdeokensis (Prokaryotes > Bacteria > other Gammaproteobacteria > Shewanella)
Projected from a reference pathway through KEGG orthologs, so not all of it need apply to this organism.
Only part of this genome's gene assignments is listed here.
Class: Metabolism > Metabolism of terpenoids and polyketides

Terpenoids, also known as isoprenoids, are a large class of natural products consisting of isoprene (C5) units. There are two biosynthetic pathways, the mevalonate pathway and the non-mevalonate pathway or the MEP/DOXP pathway, for the terpenoid building blocks: isopentenyl diphosphate (IPP) and dimethylallyl diphosphate (DMAPP). The action of prenyltransferases then generates higher-order building blocks: geranyl diphosphate (GPP), farsenyl diphosphate (FPP), and geranylgeranyl diphosphate (GGPP), which are the precursors of monoterpenoids (C10), sesquiterpenoids (C15), and diterpenoids (C20), respectively. Condensation of these building blocks gives rise to the precursors of sterols (C30) and carotenoids (C40). The MEP/DOXP pathway is absent in higher animals and fungi, but in green plants the MEP/DOXP and mevalonate pathways co-exist in separate cellular compartments. The MEP/DOXP pathway, operating in the plastids, is responsible for the formation of essential oil monoterpenes and linalyl acetate, some sesquiterpenes, diterpenes, and carotenoids and phytol. The mevalonate pathway, operating in the cytosol, gives rise to triterpenes, sterols, and most sesquiterpenes.

## C5 isoprenoid biosynthesis, non-mevalonate pathway (module M00096, partly present)
Step 1: D-Glyceraldehyde 3-phosphate + Pyruvate <=> 1-Deoxy-D-xylulose 5-phosphate. Pyruvate + D-Glyceraldehyde 3-phosphate <=> 1-Deoxy-D-xylulose 5-phosphate + CO2 (R05636, EC 2.2.1.7). Catalysed by 1-deoxy-D-xylulose-5-phosphate synthase: dxs (RGE70_04355).
Step 2: 1-Deoxy-D-xylulose 5-phosphate => 2-C-Methyl-D-erythritol 4-phosphate. 2-C-Methyl-D-erythritol 4-phosphate + NADP+ <=> 1-Deoxy-D-xylulose 5-phosphate + NADPH + H+ (R05688, EC 1.1.1.267). Catalysed by 1-deoxy-D-xylulose-5-phosphate reductoisomerase: ispC (RGE70_12955).
Step 3: 2-C-Methyl-D-erythritol 4-phosphate => 4-(Cytidine 5'-diphospho)-2-C-methyl-D-erythritol. 2-C-Methyl-D-erythritol 4-phosphate + CTP <=> 4-(Cytidine 5'-diphospho)-2-C-methyl-D-erythritol + Diphosphate (R05633, EC 2.7.7.60). Catalysed by 2-C-methyl-D-erythritol 4-phosphate cytidylyltransferase: ispD (RGE70_04805).
Step 4: 4-(Cytidine 5'-diphospho)-2-C-methyl-D-erythritol => 2-Phospho-4-(cytidine 5'-diphospho)-2-C-methyl-D-erythritol. 4-(Cytidine 5'-diphospho)-2-C-methyl-D-erythritol + ATP <=> 2-Phospho-4-(cytidine 5'-diphospho)-2-C-methyl-D-erythritol + ADP (R05634, EC 2.7.1.148). Catalysed by 4-diphosphocytidyl-2-C-methyl-D-erythritol kinase: ispE (RGE70_03775).
Step 5: 2-Phospho-4-(cytidine 5'-diphospho)-2-C-methyl-D-erythritol => 2-C-Methyl-D-erythritol 2,4-cyclodiphosphate. 2-Phospho-4-(cytidine 5'-diphospho)-2-C-methyl-D-erythritol <=> 2-C-Methyl-D-erythritol 2,4-cyclodiphosphate + CMP (R05637, EC 4.6.1.12). Catalysed by 2-C-methyl-D-erythritol 2,4-cyclodiphosphate synthase: ispF (RGE70_04810).
Step 6: 2-C-Methyl-D-erythritol 2,4-cyclodiphosphate => 1-Hydroxy-2-methyl-2-butenyl 4-diphosphate. 2-C-Methyl-D-erythritol 2,4-cyclodiphosphate + 2 Reduced ferredoxin <=> 1-Hydroxy-2-methyl-2-butenyl 4-diphosphate + H2O + 2 Oxidized ferredoxin (R08689, EC 1.17.7.1). Catalysed by (E)-4-hydroxy-3-methylbut-2-enyl-diphosphate synthase: ispG (RGE70_05160). Alternatively: 1-Hydroxy-2-methyl-2-butenyl 4-diphosphate + H2O + Oxidized flavodoxin <=> 2-C-Methyl-D-erythritol 2,4-cyclodiphosphate + Reduced flavodoxin (R10859, EC 1.17.7.3). Catalysed by (E)-4-hydroxy-3-methylbut-2-enyl-diphosphate synthase: ispG.
Step 7: 1-Hydroxy-2-methyl-2-butenyl 4-diphosphate => Isopentenyl diphosphate. 1-Hydroxy-2-methyl-2-butenyl 4-diphosphate + 2 Reduced ferredoxin + 2 H+ <=> Isopentenyl diphosphate + 2 Oxidized ferredoxin + H2O (R05884, EC 1.17.7.4). Catalysed by 4-hydroxy-3-methylbut-2-en-1-yl diphosphate reductase: ispH (RGE70_13285).
Step 8: Isopentenyl diphosphate <=> Dimethylallyl diphosphate. Reaction R01123.

## C10-C20 isoprenoid biosynthesis, bacteria (module M00364, partly present)
Step 1: Dimethylallyl diphosphate + Isopentenyl diphosphate => Geranyl diphosphate. Dimethylallyl diphosphate + Isopentenyl diphosphate <=> Diphosphate + Geranyl diphosphate (R01658, EC 2.5.1.1). Catalysed by farnesyl diphosphate synthase: ispA (RGE70_04360).
Step 2: Geranyl diphosphate + Isopentenyl diphosphate => trans,trans-Farnesyl diphosphate. Geranyl diphosphate + Isopentenyl diphosphate <=> Diphosphate + trans,trans-Farnesyl diphosphate (R02003, EC 2.5.1.10). Catalysed by farnesyl diphosphate synthase: ispA.
Step 3: trans,trans-Farnesyl diphosphate + Isopentenyl diphosphate => Geranylgeranyl diphosphate. Reaction R02061.

## Further reactions
- 1-Hydroxy-2-methyl-2-butenyl 4-diphosphate => Dimethylallyl diphosphate. Dimethylallyl diphosphate + 2 Oxidized ferredoxin + H2O <=> 1-Hydroxy-2-methyl-2-butenyl 4-diphosphate + 2 Reduced ferredoxin + 2 H+ (R08210, EC 1.17.7.4). Catalysed by 4-hydroxy-3-methylbut-2-en-1-yl diphosphate reductase: ispH.
- trans,trans-Farnesyl diphosphate => di-trans,poly-cis-Undecaprenyl diphosphate. trans,trans-Farnesyl diphosphate + 8 Isopentenyl diphosphate <=> di-trans,poly-cis-Undecaprenyl diphosphate + 8 Diphosphate (R06447, EC 2.5.1.31). Catalysed by undecaprenyl diphosphate synthase: uppS (RGE70_12965).
- trans,trans-Farnesyl diphosphate => all-trans-Octaprenyl diphosphate. trans,trans-Farnesyl diphosphate + 5 Isopentenyl diphosphate <=> all-trans-Octaprenyl diphosphate + 5 Diphosphate (R09248, EC 2.5.1.90). Catalysed by octaprenyl-diphosphate synthase: ispB (RGE70_14655).
